One subsystem of Gut microbiome atlas model msp_1541, a genome-scale metabolic model of unclassified Lachnospiraceae (metagenomic species pangenome msp_1541): 10 reactions.
The model file names no subsystems; reactions are grouped by the subsystem or pathway that their identifiers have in BiGG, VMH, KEGG or MetaCyc, so a group may be only a fragment of its pathway.

1. L-Leucine:2-oxoglutarate aminotransferase, EC 2.6.1.42, 2.6.1.6, 2.6.1.67
   2-Oxoglutarate + L-Leucine <-> L-Glutamate + 4MOP  (cytosol)

2. L-Valine:2-oxoglutarate aminotransferase, EC 2.6.1.42, 2.6.1.6
   2-Oxoglutarate + L-Valine <-> L-Glutamate + 3-Methyl-2-oxobutanoate  (cytosol)

3. L-Isoleucine:2-oxoglutarate aminotransferase, EC 2.6.1.42
   2-Oxoglutarate + L-Isoleucine <-> L-Glutamate + 3MOP  (cytosol)

4. L-3-Amino-isobutanoate:2-oxoglutarate aminotransferase, EC 2.6.1.22
   2-Oxoglutarate + L-3-Amino-isobutyrate <-> L-Glutamate + 3-Oxo-2-methylpropanoate  (cytosol)

5. (S)-Methylmalonate semialdehyde:NAD+ oxidoreductase, EC 1.2.1.3
   H2O + NAD + 3-Oxo-2-methylpropanoate -> NADH + 2 H+ + Methylmalonate  (cytosol)

6. (S)-3-methyl-2-oxopentanoate:ferredoxin oxidoreductase(decarboxylating, EC 1.2.7.7
   CoA + 3MOP + 2 Oxidizedferredoxin <-> CO2 + H+ + 2-Methylbutyryl-CoA + 2 Reducedferredoxin  (cytosol)

7. 3-methyl-2-oxobutanoate:ferredoxin oxidoreductase(decarboxylating, EC 1.2.7.7
   CoA + 3-Methyl-2-oxobutanoate + 2 Oxidizedferredoxin <-> CO2 + H+ + Isobutyryl-CoA + 2 Reducedferredoxin  (cytosol)

8. 4-methyl-2-oxopentanoate:ferredoxin oxidoreductase (decarboxylating, EC 1.2.7.7
   CoA + 4MOP + 2 Oxidizedferredoxin <-> CO2 + H+ + Isovaleryl-CoA + 2 Reducedferredoxin  (cytosol)

9. Propanoyl-CoA:carbon-dioxide ligase (ADP-forming), EC 6.4.1.3
   ATP + Propionyl-CoA + H2CO3 -> ADP + Phosphate + H+ + D-methylmalonyl-CoA  (cytosol)

10. 3-Methylbutanoyl-CoA:(acceptor) 2,3-oxidoreductase, EC 1.3.99.3, 1.3.99.10
   FADH2 + Dimethylacryloyl-CoA -> FAD + Isovaleryl-CoA  (cytosol)

Subsystem: Valine, leucine and isoleucine degradation